EMBL GEMs Desulfovibrio gigas DSM 1382 ATCC 19364: Folate Metabolism
Organism: Desulfovibrio gigas DSM 1382 ATCC 19364
8 reactions and 6 genes.
The model file names no subsystems; reactions are grouped by the subsystem or pathway that their identifiers have in BiGG, VMH, KEGG or MetaCyc, so a group may be only a fragment of its pathway.

1. Alkaline phosphatase  Dihydroneopterin (AKP1), EC 3.1.3.1
   2-Amino-4-hydroxy-6-(erythro-1,2,3-trihydroxypropyl)dihydropteridine triphosphate + 3 H2O => Dihydroneopterin + 2 H+ + 3 Phosphate  (cytosol)
   Genes: WP_021760824.1

2. Glycolaldehyde dehydrogenase (GCALDD), EC 1.2.1.21
   Glycolaldehyde + H2O + Nicotinamide adenine dinucleotide => Glycolate + 2 H+ + Nicotinamide adenine dinucleotide - reduced  (cytosol)

3. 2-amino-4-hydroxy-6-hydroxymethyldihydropteridine diphosphokinase (HPPK)
   ATP + 2 Amino 4 hydroxy 6 hydroxymethyl 7 8 dihydropteridine => AMP + H+ + 2 Amino 4 hydroxy 6 hydroxymethyl 7 8 dihydropteridine diphosphate  (cytosol)
   Genes: WP_021760979.1

4. Dihydropteroate synthase (FOLD3), EC 2.5.1.15
   4-Aminobenzoate + 2 Amino 4 hydroxy 6 hydroxymethyl 7 8 dihydropteridine diphosphate => Dihydropteroate + Diphosphate  (cytosol)
   Genes: WP_021758841.1 or WP_021760979.1

5. Methylenetetrahydrofolate dehydrogenase (NADP) (MTHFD), EC 1.5.1.5
   5,10-Methylenetetrahydrofolate + Nicotinamide adenine dinucleotide phosphate <=> 5,10-Methenyltetrahydrofolate + Nicotinamide adenine dinucleotide phosphate - reduced  (cytosol)
   Genes: WP_021759273.1

6. Methenyltetrahydrofolate cyclohydrolase (MTHFC), EC 3.5.4.9
   H2O + 5,10-Methenyltetrahydrofolate <=> 10-Formyltetrahydrofolate + H+  (cytosol)
   Genes: WP_021759273.1

7. Formyltetrahydrofolate deformylase (FTHFD), EC 3.5.1.10
   10-Formyltetrahydrofolate + H2O => Formate + H+ + 5,6,7,8-Tetrahydrofolate  (cytosol)
   Genes: WP_021762293.1

8. Methylenetetrahydrofolate dehydrogenase  NAD (MTHFD2i), EC 1.5.1.15
   5,10-Methylenetetrahydrofolate + Nicotinamide adenine dinucleotide => 5,10-Methenyltetrahydrofolate + Nicotinamide adenine dinucleotide - reduced  (cytosol)
   Genes: WP_021758468.1

Genes: WP_021760824.1, WP_021758841.1, WP_021760979.1, WP_021762293.1, WP_021759273.1, WP_021758468.1